Tetrahydrofolate biosynthesis in Salegentibacter salinarum

Class: Cofactor biosynthesis. Proteins placed by automatic annotation (unreviewed entries).

Sub-pathway: 2-amino-4-hydroxy-6-hydroxymethyl-7,8-dihydropteridine diphosphate from 7,8-dihydroneopterin triphosphate
Step 3 of 4: dihydroneopterin aldolase (EC 4.1.2.25). Genes: APR41_01050 (A0A2N0U3M4)
  7,8-dihydroneopterin = 6-hydroxymethyl-7,8-dihydropterin + glycolaldehyde [RHEA:10540]

Sub-pathway: 5,6,7,8-tetrahydrofolate from 7,8-dihydrofolate
Step 1 of 1: dihydrofolate reductase (EC 1.5.1.3). Genes: APR41_11230 (A0A2N0TM84)
  (6S)-5,6,7,8-tetrahydrofolate + NADP(+) = 7,8-dihydrofolate + NADPH + H(+) [RHEA:15009]

Not placed at a step:
Other members. Genes: APR41_11500 (A0A2N0TMD5)
